# apoc1
Organism: Xenopus tropicalis

Receptors in cell-cell communication lists:
1. vldlr: listed by ConnectomeDB2025; inferred from the human pair; PMID 10024503